# Tp1g08130 targets

Organism: Thellungiella parvula
Source: PlantRegMap
Method: promoter scan with the factor's binding motif, no further support

Genes with the motif in their promoter (153):
Tp1g01920 Tp1g02760 Tp1g05830 Tp1g06340 Tp1g06750 Tp1g08210 Tp1g09070 Tp1g09890 Tp1g11320 Tp1g14430 Tp1g14740 Tp1g20650 Tp1g21790 Tp1g24860 Tp1g24970 Tp1g26410 Tp1g26580 Tp1g27970 Tp1g30430 Tp1g32930 Tp1g33600 Tp1g33830 Tp1g35380 Tp1g35390 Tp1g37540
Tp1g39230 Tp1g39540 Tp1g40840 Tp1g40860 Tp2g00630 Tp2g01860 Tp2g03500 Tp2g03510 Tp2g05920 Tp2g07500 Tp2g08060 Tp2g11300 Tp2g11420 Tp2g11660 Tp2g11670 Tp2g11830 Tp2g11890 Tp2g15480 Tp2g16660 Tp2g17800 Tp2g18710 Tp2g22500 Tp2g26860 Tp2g27780 Tp2g29100
Tp3g00240 Tp3g01580 Tp3g02280 Tp3g02750 Tp3g03230 Tp3g03240 Tp3g03350 Tp3g03850 Tp3g09900 Tp3g10720 Tp3g11760 Tp3g14810 Tp3g16050 Tp3g20920 Tp3g23190 Tp3g27540 Tp3g27760 Tp3g29700 Tp3g29800 Tp3g33680 Tp3g33690 Tp3g33870 Tp4g00070 Tp4g00290 Tp4g00520
Tp4g01230 Tp4g04310 Tp4g04520 Tp4g07340 Tp4g13750 Tp4g16130 Tp4g17660 Tp4g20960 Tp4g24670 Tp4g25640 Tp4g29280 Tp4g29530 Tp4g29540 Tp5g00200 Tp5g01840 Tp5g02000 Tp5g02280 Tp5g03960 Tp5g04540 Tp5g06010 Tp5g09110 Tp5g09150 Tp5g09160 Tp5g10980 Tp5g11360
Tp5g11370 Tp5g12240 Tp5g15050 Tp5g15120 Tp5g15550 Tp5g18690 Tp5g22500 Tp5g22580 Tp5g22890 Tp5g26100 Tp5g29890 Tp5g32220 Tp5g33270 Tp5g33540 Tp5g33600 Tp6g00530 Tp6g02920 Tp6g06170 Tp6g06450 Tp6g08010 Tp6g12640 Tp6g14530 Tp6g17030 Tp6g21970 Tp6g22500
Tp6g24390 Tp6g24540 Tp6g25330 Tp6g25470 Tp6g25710 Tp6g26140 Tp6g28250 Tp6g31720 Tp6g33730 Tp6g36440 Tp6g37280 Tp7g01520 Tp7g03750 Tp7g06840 Tp7g07260 Tp7g09310 Tp7g09320 Tp7g12840 Tp7g20360 Tp7g21020 Tp7g21100 Tp7g25840 Tp7g28430 Tp7g32500 Tp7g34280
Tp7g35620 Tp7g36670 Tp7g37120
